# Glycerophospholipid metabolism - Thermoleptolyngbya sichuanensis
KEGG pathway theu00564
Organism: Thermoleptolyngbya sichuanensis (Prokaryotes > Bacteria > Cyanobacteriota > Thermoleptolyngbya)
Genes are placed on KEGG's reference pathway by orthology. The organism may not use every step.
Class: Metabolism > Lipid metabolism

[Reactions]
* Phosphatidate => CDP-diacylglycerol. CTP + Phosphatidate <=> Diphosphate + CDP-diacylglycerol (R01799, EC 2.7.7.41). Catalysed by phosphatidate cytidylyltransferase: HPC62_19755.
* 1,2-Diacyl-sn-glycerol => Phosphatidate. ATP + 1,2-Diacyl-sn-glycerol <=> ADP + Phosphatidate (R02240, EC 2.7.1.107). Catalysed by diacylglycerol kinase (ATP): HPC62_05535.
* sn-Glycero-3-phosphocholine => sn-Glycerol 3-phosphate + Choline. sn-Glycero-3-phosphocholine + H2O <=> Choline + sn-Glycerol 3-phosphate (R01030, EC 3.1.4.46). Catalysed by glycerophosphoryl diester phosphodiesterase: HPC62_08910.
* sn-Glycerol 3-phosphate <=> Glycerone phosphate. sn-Glycerol 3-phosphate + NAD+ <=> Glycerone phosphate + NADH + H+ (R00842, EC 1.1.1.94). Catalysed by glycerol-3-phosphate dehydrogenase (NAD(P)+): HPC62_21100.
* 1-Acyl-sn-glycerol 3-phosphate => Phosphatidate. Phosphatidate + CoA <=> 1-Acyl-sn-glycerol 3-phosphate + Acyl-CoA (R02241, EC 2.3.1.51). Catalysed by 1-acyl-sn-glycerol-3-phosphate acyltransferase: HPC62_10335.
* sn-Glycerol 3-phosphate <=> Glycerone phosphate. sn-Glycerol 3-phosphate + NADP+ <=> Glycerone phosphate + NADPH + H+ (R00844, EC 1.1.1.94). Catalysed by glycerol-3-phosphate dehydrogenase (NAD(P)+): HPC62_21100.
* sn-Glycerol 3-phosphate => 1-Acyl-sn-glycerol 3-phosphate. Acyl phosphate + sn-Glycerol 3-phosphate <=> 1-Acyl-sn-glycerol 3-phosphate + Orthophosphate (R12241, EC 2.3.1.275). Catalysed by acyl phosphate:glycerol-3-phosphate acyltransferase: plsY (HPC62_15185).
* sn-Glycero-3-phosphoethanolamine => Ethanolamine + sn-Glycerol 3-phosphate. sn-Glycero-3-phosphoethanolamine + H2O <=> Ethanolamine + sn-Glycerol 3-phosphate (R01470, EC 3.1.4.46). Catalysed by glycerophosphoryl diester phosphodiesterase: HPC62_08910.
* CDP-diacylglycerol => Phosphatidylglycerophosphate. CDP-diacylglycerol + sn-Glycerol 3-phosphate <=> CMP + Phosphatidylglycerophosphate (R01801, EC 2.7.8.5). Catalysed by CDP-diacylglycerol---glycerol-3-phosphate 3-phosphatidyltransferase: pgsA (HPC62_09625).
* Phosphatidylglycerophosphate => Phosphatidylglycerol. Phosphatidylglycerophosphate + H2O <=> Phosphatidylglycerol + Orthophosphate (R02029, EC 3.1.3.27). Catalysed by phosphatidylglycerophosphatase: HPC62_05650.
* CDP-diacylglycerol + Phosphatidylglycerol => Cardiolipin. Phosphatidylglycerol + CDP-diacylglycerol <=> Cardiolipin + CMP (R02030, EC 2.7.8.41). Catalysed by cardiolipin synthase (CMP-forming): HPC62_11315.
